Chlorophyll biosynthesis in Chondrus crispus

Class: Porphyrin-containing compound metabolism. Proteins placed by automatic annotation (unreviewed entries).

Member: magnesium chelatase (EC 6.6.1.1). Genes: chlI (CHC_1190, M5DDK4), CHC_T00008429001 (R7QF35)
  protoporphyrin IX + Mg(2+) + ATP + H2O = Mg-protoporphyrin IX + ADP + phosphate + 3 H(+) [RHEA:13961]
Member: magnesium-protoporphyrin IX monomethyl ester (oxidative) cyclase (EC 1.14.13.81). Genes: acsF (CHC_670, M5DDF8)
  Mg-protoporphyrin IX 13-monomethyl ester + 3 NADPH + 3 O2 + 2 H(+) = 3,8-divinyl protochlorophyllide a + 3 NADP(+) + 5 H2O [RHEA:33235]
Other members. Genes: CHC_T00009425001 (S0F3U3)
